Mismatch repair - Candidatus Johnevansia muelleri
KEGG pathway eme03430
Organism: Candidatus Johnevansia muelleri (Prokaryotes > Bacteria > other Gammaproteobacteria > Johnevansia)
Projected from a reference pathway through KEGG orthologs, so not all of it need apply to this organism.
Class: Genetic Information Processing > Replication and repair

DNA mismatch repair (MMR) is a highly conserved biological pathway that plays a key role in maintaining genomic stability. MMR corrects DNA mismatches generated during DNA replication, thereby preventing mutations from becoming permanent in dividing cells. MMR also suppresses homologous recombination and was recently shown to play a role in DNA damage signaling. Defects in MMR are associated with genome-wide instability, predisposition to certain types of cancer including HNPCC, resistance to certain chemotherapeutic agents, and abnormalities in meiosis and sterility in mammalian systems. The Escherichia coli MMR pathway has been extensively studied and is well characterized. In E. coli, the mismatch-activated MutS-MutL-ATP complex licenses MutH to incise the nearest unmethylated GATC sequence. UvrD and an exonuclease generate a gap. This gap is filled by pol III and DNA ligase. The GATC sites are then methylated by Dam. Several human MMR proteins have been identified based on their homology to E. coli MMR proteins. These include human homologs of MutS and MutL. Although E. coli MutS and MutL proteins are homodimers, human MutS and MutL homologs are heterodimers. The role of hemimethylated dGATC sites as a signal for strand discrimination is not conserved from E. coli to human. Human MMR is presumed to be nick-directed in vivo, and is thought to discriminate daughter and template strands using a strand-specific nick.

Genes:
mutS (CEM_210): DNA mismatch repair protein MutS [K03555]
mutL (CEM_035): DNA mismatch repair protein MutL [K03572]
ssb (CEM_121): Single-stranded DNA-binding protein [K03111]
dnaE (CEM_052): DNA polymerase III alpha subunit [K02337; EC 2.7.7.7]
dnaN (CEM_230): DNA polymerase III subunit beta [K02338; EC 2.7.7.7]
dnaQ (CEM_155): DNA polymerase III subunit epsilon [K02342; EC 2.7.7.7]
